# Lysine biosynthesis - Mycolicibacter hiberniae
KEGG pathway mhib00300
Organism: Mycolicibacter hiberniae (Prokaryotes > Bacteria > Actinomycetota > Mycolicibacter)
Genes are placed on KEGG's reference pathway by orthology. The organism may not use every step.
Class: Metabolism > Amino acid metabolism

## Lysine biosynthesis, succinyl-DAP pathway, aspartate => lysine (module M00016, complete in this genome)
1) L-Aspartate => 4-Phospho-L-aspartate. ATP + L-Aspartate <=> ADP + 4-Phospho-L-aspartate (R00480, EC 2.7.2.4). Catalysed by aspartate kinase: ask (MHIB_37830).
2) 4-Phospho-L-aspartate => L-Aspartate 4-semialdehyde. L-Aspartate 4-semialdehyde + Orthophosphate + NADP+ <=> 4-Phospho-L-aspartate + NADPH + H+ (R02291, EC 1.2.1.11). Catalysed by aspartate-semialdehyde dehydrogenase: asd (MHIB_37840).
3) L-Aspartate 4-semialdehyde => (2S,4S)-4-Hydroxy-2,3,4,5-tetrahydrodipicolinate. L-Aspartate 4-semialdehyde + Pyruvate <=> (2S,4S)-4-Hydroxy-2,3,4,5-tetrahydrodipicolinate + H2O (R10147, EC 4.3.3.7). Catalysed by 4-hydroxy-tetrahydrodipicolinate synthase: dapA (MHIB_19490), MHIB_38250.
4) (2S,4S)-4-Hydroxy-2,3,4,5-tetrahydrodipicolinate => 2,3,4,5-Tetrahydrodipicolinate. 2,3,4,5-Tetrahydrodipicolinate + NAD+ + H2O <=> (2S,4S)-4-Hydroxy-2,3,4,5-tetrahydrodipicolinate + NADH + H+ (R04198, EC 1.17.1.8). Catalysed by 4-hydroxy-tetrahydrodipicolinate reductase: dapB_2 (MHIB_10570), dapB_3 (MHIB_19700). Alternatively: 2,3,4,5-Tetrahydrodipicolinate + NADP+ + H2O <=> (2S,4S)-4-Hydroxy-2,3,4,5-tetrahydrodipicolinate + NADPH + H+ (R04199, EC 1.17.1.8). Catalysed by 4-hydroxy-tetrahydrodipicolinate reductase: dapB_2, dapB_3.
5) 2,3,4,5-Tetrahydrodipicolinate => N-Succinyl-2-L-amino-6-oxoheptanedioate. Succinyl-CoA + 2,3,4,5-Tetrahydrodipicolinate + H2O <=> CoA + N-Succinyl-2-L-amino-6-oxoheptanedioate (R04365, EC 2.3.1.117). Catalysed by 2,3,4,5-tetrahydropyridine-2,6-dicarboxylate N-succinyltransferase: dapD (MHIB_06920).
6) N-Succinyl-2-L-amino-6-oxoheptanedioate <=> N-Succinyl-LL-2,6-diaminoheptanedioate. N-Succinyl-LL-2,6-diaminoheptanedioate + 2-Oxoglutarate <=> N-Succinyl-2-L-amino-6-oxoheptanedioate + L-Glutamate (R04475, EC 2.6.1.17). Catalysed by acetylornithine/N-succinyldiaminopimelate aminotransferase: argD (MHIB_12850); N-succinyldiaminopimelate aminotransferase: dapC (MHIB_02670).
7) N-Succinyl-LL-2,6-diaminoheptanedioate => LL-2,6-Diaminoheptanedioate. N-Succinyl-LL-2,6-diaminoheptanedioate + H2O <=> Succinate + LL-2,6-Diaminoheptanedioate (R02734, EC 3.5.1.18). Catalysed by succinyl-diaminopimelate desuccinylase: dapE (MHIB_06930).
8) LL-2,6-Diaminoheptanedioate <=> meso-2,6-Diaminoheptanedioate (R02735, EC 5.1.1.7). Catalysed by diaminopimelate epimerase: dapF (MHIB_19150).
9) meso-2,6-Diaminoheptanedioate => L-Lysine. meso-2,6-Diaminoheptanedioate <=> L-Lysine + CO2 (R00451, EC 4.1.1.20). Catalysed by diaminopimelate decarboxylase: lysA (MHIB_07860).

## Further reactions
  meso-2,6-Diaminoheptanedioate => UDP-N-acetylmuramoyl-L-alanyl-gamma-D-glutamyl-meso-2,6-diaminopimelate. ATP + UDP-N-acetylmuramoyl-L-alanyl-D-glutamate + meso-2,6-Diaminoheptanedioate <=> ADP + Orthophosphate + UDP-N-acetylmuramoyl-L-alanyl-gamma-D-glutamyl-meso-2,6-diaminopimelate (R02788, EC 6.3.2.13). Catalysed by UDP-N-acetylmuramoyl-L-alanyl-D-glutamate--2,6-diaminopimelate ligase: murE (MHIB_11840).
  UDP-N-acetylmuramoyl-L-alanyl-gamma-D-glutamyl-meso-2,6-diaminopimelate => UDP-N-acetylmuramoyl-L-alanyl-D-glutamyl-6-carboxy-L-lysyl-D-alanyl-D-alanine. ATP + UDP-N-acetylmuramoyl-L-alanyl-gamma-D-glutamyl-meso-2,6-diaminopimelate + D-Alanyl-D-alanine <=> ADP + Orthophosphate + UDP-N-acetylmuramoyl-L-alanyl-D-glutamyl-6-carboxy-L-lysyl-D-alanyl-D-alanine (R04617, EC 6.3.2.10). Catalysed by UDP-N-acetylmuramoyl-tripeptide--D-alanyl-D-alanine ligase: murF (MHIB_11850).
  L-Homoserine <=> L-Aspartate 4-semialdehyde. L-Homoserine + NAD+ <=> L-Aspartate 4-semialdehyde + NADH + H+ (R01773, EC 1.1.1.3). Catalysed by homoserine dehydrogenase: MHIB_07870.
  L-Homoserine <=> L-Aspartate 4-semialdehyde. L-Homoserine + NADP+ <=> L-Aspartate 4-semialdehyde + NADPH + H+ (R01775, EC 1.1.1.3). Catalysed by homoserine dehydrogenase: MHIB_07870.

## Modules complete in this genome
  Lysine biosynthesis, succinyl-DAP pathway, aspartate => lysine (M00016)
